Target: RPL6
Organism: Homo sapiens
Evidence: text mining, prediction, high-throughput screens or automatic expansion of pathway diagrams; not curated as such by hand
Identifier: Q02878
Protein name: Large ribosomal subunit protein eL6

Text-mined or predicted regulation:
1. Transcription factors without a cited paper, each regulates transcription of RPL6: CEBPA, CTCF, ETS1 [PAZAR, DoRothEA confidence D]; ELK1, KMT2B, SIX5, SMAD5, SRF, TGIF2, ZBTB11, ZFX, ZZZ3 [ReMap, DoRothEA confidence D]; MYB [RegNetwork, TRED, DoRothEA confidence D]; TAF1 [ENCODE-proximal]; ZBED1 [JASPAR, ReMap, DoRothEA confidence C]